# Teichoic acid biosynthesis - Pseudomonas trivialis
KEGG pathway ptv00552
Organism: Pseudomonas trivialis (Prokaryotes > Bacteria > other Gammaproteobacteria > Pseudomonas)
Projected from a reference pathway through KEGG orthologs, so not all of it need apply to this organism.
Class: Metabolism > Glycan biosynthesis and metabolism

## Reactions
di-trans,poly-cis-Undecaprenyl diphosphate => di-trans,poly-cis-Undecaprenyl phosphate. di-trans,poly-cis-Undecaprenyl diphosphate + H2O <=> di-trans,poly-cis-Undecaprenyl phosphate + Orthophosphate (R05627, EC 3.6.1.27). Catalysed by undecaprenyl-diphosphatase: AA957_01075, AA957_02855.
UDP-N-acetyl-alpha-D-glucosamine => UDP-2-acetamido-4-dehydro-2,6-dideoxyglucose. UDP-N-acetyl-alpha-D-glucosamine <=> UDP-2-acetamido-4-dehydro-2,6-dideoxyglucose + H2O (R10266, EC 4.2.1.135). Catalysed by UDP-N-acetylglucosamine 4,6-dehydratase: AA957_05785.
